Ubiquinone biosynthesis in Tepidiphilus thermophilus

Class: Cofactor biosynthesis. Proteins placed by automatic annotation (unreviewed entries).

Member: chorismate lyase (EC 4.1.3.40). Genes: ubiC (Ga0061068_10678, A0A0K6IW67)
  chorismate = 4-hydroxybenzoate + pyruvate [RHEA:16505]
Member: 4-hydroxybenzoate polyprenyltransferase (EC 2.5.1.39). Genes: ubiA (Ga0061068_10677, A0A0K6IVF7)
  all-trans-octaprenyl diphosphate + 4-hydroxybenzoate = 4-hydroxy-3-(all-trans-octaprenyl)benzoate + diphosphate [RHEA:27782]
Member: 2-methoxy-6-polyprenyl-1,4-benzoquinol methylase (EC 2.1.1.201); demethylmenaquinone methyltransferase (EC 2.1.1.163). Genes: ubiE (Ga0061068_104112, A0A0K6IUY9)
  a 2-methoxy-6-(all-trans-polyprenyl)benzene-1,4-diol + S-adenosyl-L-methionine = a 5-methoxy-2-methyl-3-(all-trans-polyprenyl)benzene-1,4-diol + S-adenosyl-L-homocysteine + H(+) [RHEA:28286]
  a 2-demethylmenaquinol + S-adenosyl-L-methionine = a menaquinol + S-adenosyl-L-homocysteine + H(+) [RHEA:42640]
Member: 3-demethylubiquinol 3-O-methyltransferase (EC 2.1.1.64); 2-polyprenyl-6-hydroxyphenol methylase (EC 2.1.1.222). Genes: ubiG (Ga0061068_11326, A0A0K6IXR8)
  a 3-demethylubiquinol + S-adenosyl-L-methionine = a ubiquinol + S-adenosyl-L-homocysteine + H(+) [RHEA:44380]
  a 3-(all-trans-polyprenyl)benzene-1,2-diol + S-adenosyl-L-methionine = a 2-methoxy-6-(all-trans-polyprenyl)phenol + S-adenosyl-L-homocysteine + H(+) [RHEA:31411]
Member: 3-demethoxyubiquinol 3-hydroxylase (EC 1.14.99.60). Genes: coq7 (Ga0061068_10562, A0A0K6IVT3)
  a 5-methoxy-2-methyl-3-(all-trans-polyprenyl)benzene-1,4-diol + AH2 + O2 = a 3-demethylubiquinol + A + H2O [RHEA:50908]
Other members. Genes: Ga0061068_10288 (A0A0K6IRD8), ubiK (Ga0061068_103151, A0A0K6ISX8), ubiB (Ga0061068_103162, A0A0K6ITN9), ubiU (Ga0061068_12211, A0A0K6IYC7), ubiT (Ga0061068_12213, A0A0K6IYG8), Ga0061068_12311 (A0A0K6IYI2)
